# Cell division > plastid division > plastidic peptidoglycan system > GlcNAc:UDP-N-acetylmuramic acid pentapeptide-PP-undecaprenol formation

Organism: Spirodela polyrhiza
Source: MapMan bin assignment (MapMan store resource 545)

Cell division > plastid division > plastidic peptidoglycan system > GlcNAc:UDP-N-acetylmuramic acid pentapeptide-PP-undecaprenol formation > enzyme MraY (1):
- spipo25g0004300

Identifier: 13.5.5.3
Parent bin: Cell division > plastid division > plastidic peptidoglycan system
Child terms with annotated genes: Cell division > plastid division > plastidic peptidoglycan system > GlcNAc:UDP-N-acetylmuramic acid pentapeptide-PP-undecaprenol formation > enzyme MraY (1)
